A KEGG organism pathway
Organism: Nissabacter sp. SGAir0207 (Prokaryotes > Bacteria > Enterobacteria > Nissabacter)
Projected from a reference pathway through KEGG orthologs, so not all of it need apply to this organism.

[Genes]
- C1N62_08700: endonuclease III [K10773; EC 3.2.2.-, 4.2.99.18]
- C1N62_03705: uracil-DNA glycosylase [K03648; EC 3.2.2.27]
- C1N62_02660: A/G-specific adenine glycosylase [K03575; EC 3.2.2.31]
- C1N62_17080: DNA-formamidopyrimidine glycosylase [K10563; EC 3.2.2.23, 4.2.99.18]
- C1N62_11890: endonuclease VIII [K05522; EC 3.2.2.-, 4.2.99.18]
- C1N62_04110: DNA-3-methyladenine glycosylase 2 [K01247; EC 3.2.2.21]
- C1N62_00120: DNA-3-methyladenine glycosylase I [K01246; EC 3.2.2.20]
- C1N62_02295: G/U mismatch-specific DNA glycosylase [K03649; EC 3.2.2.28]
- C1N62_08015: exodeoxyribonuclease III [K01142; EC 3.1.11.2]
- C1N62_05445: deoxyribonuclease IV [K01151; EC 3.1.21.2]
- C1N62_17305: DNA polymerase I [K02335; EC 2.7.7.7]
- C1N62_02990: single-stranded-DNA-specific exonuclease RecJ [K07462; EC 3.1.-.-]
- C1N62_17200: NAD-dependent DNA ligase LigB [K01972; EC 6.5.1.2]
- ligA (C1N62_04485): DNA ligase [K01972; EC 6.5.1.2]

Name of this pathway: Base excision repair - Nissabacter sp. SGAir0207
KEGG pathway nig03410
Class: Genetic Information Processing > Replication and repair
